Myo-inositol biosynthesis

Organism: Corymbia citriodora
Source: Plant Reactome R-CCI-1119378; GO: inositol biosynthetic process (GO:0006021)

Inferred computationally, by protein orthology, from the curated rice pathway; names of forms and residue numbers follow that pathway's proteins.

Parent pathway: Secondary metabolism

Steps:

(1) Conversion of Glu-6P into Inositol-3P
Reaction: Glc6P => I3P
Compartment: cytosol
Enzyme or catalyst: gene-BT93_H3830, inositol-3-phosphate synthase activity (EC 5.5.1.4)
Where:
  Glc6P = D-glucopyranose 6-phosphate
  I3P = 1D-myo-inositol 3-phosphate

Members (1): gene-BT93_H3830